# RNA processing > organelle machinery > RNA modification > C-to-U RNA editing > PPR-type RNA editing factor activities > RNA editing factor (PDM2)

Organism: Erigeron canadensis
Source: MapMan bin assignment (PLAZA 5.0)

Genes assigned to this bin (2):
- ECA232G4213
- ECA234G4037

Identifier: 16.11.3.3.4.60
Parent bin: RNA processing > organelle machinery > RNA modification > C-to-U RNA editing > PPR-type RNA editing factor activities
